Organism: Eremomyces bilateralis CBS 781.70. Proteins placed by automatic annotation (unreviewed entries).

Other members. Genes: P152DRAFT_442153 (A0A6G1FU20)

Pathway: L-phenylalanine biosynthesis (amino-acid biosynthesis) in Eremomyces bilateralis CBS 781.70.
